DTDP-L-rhamnose biosynthesis in Loktanella fryxellensis

Class: Carbohydrate biosynthesis. Proteins placed by automatic annotation (unreviewed entries).

Member: dTDP-4-dehydrorhamnose 3,5-epimerase (EC 5.1.3.13). Genes: SAMN04488003_11921 (A0A1H8H317), SAMN04488003_1197 (A0A1H8H427)
  dTDP-4-dehydro-6-deoxy-alpha-D-glucose = dTDP-4-dehydro-beta-L-rhamnose [RHEA:16969]
Member: dTDP-4-dehydrorhamnose reductase (EC 1.1.1.133). Genes: SAMN04488003_1199 (A0A1H8H2W3)
  dTDP-beta-L-rhamnose + NADP(+) = dTDP-4-dehydro-beta-L-rhamnose + NADPH + H(+) [RHEA:21796]
